EMBL GEMs Actinomyces radicidentis CCUG 36733: Nitrogen metabolism
Organism: Actinomyces radicidentis CCUG 36733
3 reactions and 3 genes.
The model file names no subsystems; reactions are grouped by the subsystem or pathway that their identifiers have in BiGG, VMH, KEGG or MetaCyc, so a group may be only a fragment of its pathway.

- ATP + CO2 + Ammonium <=> ADP + Carbamoyl phosphate + 2 H+ in the cytosol. Carbamate kinase (EC 2.7.2.2), encoded by WP_067943432.1.
- CO2 + 5,10-Methylenetetrahydrofolate + NADH + Ammonium => Glycine + NAD+ + 5,6,7,8-Tetrahydrofolate in the cytosol. GLYCL 2 (EC 2.1.2.10), encoded by WP_067943739.1.
- Menaquinol 8 [cytosol] + 2 Nitric oxide [periplasm] => Menaquinone 8 [cytosol] + H2O [periplasm] + Nitrous oxide [periplasm]. Nitric Oxide reductase (cytochrome b) periplasmic, encoded by WP_067942607.1.

Genes: WP_067943432.1, WP_067943739.1, WP_067942607.1